# Lysine degradation - Megalopta genalis
KEGG pathway mgen00310
Organism: Megalopta genalis (Eukaryotes > Animals > Insects > Hymenoptera)
The steps and any description are KEGG's general ones. This genome's genes are matched to them by orthology.
Class: Metabolism > Amino acid metabolism

[Lysine degradation, lysine => saccharopine => acetoacetyl-CoA (module M00032, partly present)]
(1) L-Lysine => N6-(L-1,3-Dicarboxypropyl)-L-lysine. N6-(L-1,3-Dicarboxypropyl)-L-lysine + NADP+ + H2O <=> L-Lysine + 2-Oxoglutarate + NADPH + H+ (R00716, EC 1.5.1.8). Catalysed by alpha-aminoadipic semialdehyde synthase: LKRSDH (117225381).
(2) N6-(L-1,3-Dicarboxypropyl)-L-lysine <=> L-2-Aminoadipate 6-semialdehyde. N6-(L-1,3-Dicarboxypropyl)-L-lysine + NAD+ + H2O <=> L-Glutamate + L-2-Aminoadipate 6-semialdehyde + NADH + H+ (R02313, EC 1.5.1.9). Catalysed by alpha-aminoadipic semialdehyde synthase: LKRSDH.
(3) L-2-Aminoadipate 6-semialdehyde => L-2-Aminoadipate. L-2-Aminoadipate 6-semialdehyde + NAD+ + H2O <=> L-2-Aminoadipate + NADH + H+ (R03102, EC 1.2.1.31). Catalysed by aldehyde dehydrogenase family 7 member A1: Aldh7A1 (117223838). Alternatively: L-2-Aminoadipate 6-semialdehyde + NADP+ + H2O <=> L-2-Aminoadipate + NADPH + H+ (R03103, EC 1.2.1.31). Catalysed by aldehyde dehydrogenase family 7 member A1: Aldh7A1.
(4) L-2-Aminoadipate <=> 2-Oxoadipate. L-2-Aminoadipate + 2-Oxoglutarate <=> 2-Oxoadipate + L-Glutamate (R01939, EC 2.6.1.39). Catalysed by kynurenine/2-aminoadipate aminotransferase: 117219215.
(5) 2-Oxoadipate + Enzyme N6-(lipoyl)lysine => [Dihydrolipoyllysine-residue succinyltransferase] S-glutaryldihydrolipoyllysine. 2-Oxoadipate + Enzyme N6-(lipoyl)lysine <=> [Dihydrolipoyllysine-residue succinyltransferase] S-glutaryldihydrolipoyllysine + CO2 (R01940, EC 1.2.4.-). Catalysed by 2-oxoadipate dehydrogenase E1 component: 117223329. Alternatively: 2-Oxoadipate + Thiamin diphosphate <=> 4-Carboxy-1-hydroxybutyryl-ThPP + CO2 (R13166, EC 1.2.4.-). Catalysed by 2-oxoadipate dehydrogenase E1 component: 117223329. Then: 4-Carboxy-1-hydroxybutyryl-ThPP + Enzyme N6-(lipoyl)lysine <=> [Dihydrolipoyllysine-residue succinyltransferase] S-glutaryldihydrolipoyllysine + Thiamin diphosphate (R13167, EC 1.2.4.-). Catalysed by 2-oxoadipate dehydrogenase E1 component: 117223329.
(6) [Dihydrolipoyllysine-residue succinyltransferase] S-glutaryldihydrolipoyllysine => Glutaryl-CoA. Glutaryl-CoA + Enzyme N6-(dihydrolipoyl)lysine <=> CoA + [Dihydrolipoyllysine-residue succinyltransferase] S-glutaryldihydrolipoyllysine (R02571, EC 2.3.1.61). Catalysed by 2-oxoglutarate dehydrogenase E2 component (dihydrolipoamide succinyltransferase): 117221377.
Alternative to steps 5-6: 2-Oxoadipate => Glutaryl-CoA. 2-Oxoadipate + CoA + NAD+ <=> Glutaryl-CoA + CO2 + NADH + H+ (R01933, EC 1.2.1.-). Catalysed by dihydrolipoyl dehydrogenase: 117225797; 2-oxoglutarate dehydrogenase E2 component (dihydrolipoamide succinyltransferase): 117221377; 2-oxoadipate dehydrogenase E1 component: 117223329.
(7) New starting compound: Enzyme N6-(dihydrolipoyl)lysine => Enzyme N6-(lipoyl)lysine. Enzyme N6-(dihydrolipoyl)lysine + NAD+ <=> Enzyme N6-(lipoyl)lysine + NADH + H+ (R07618, EC 1.8.1.4). Catalysed by dihydrolipoyl dehydrogenase: 117225797.
(8) From the product of step 6: Glutaryl-CoA => Crotonoyl-CoA. Glutaryl-CoA + Electron-transferring flavoprotein <=> Crotonoyl-CoA + Reduced electron-transferring flavoprotein + CO2 (R02488, EC 1.3.8.6). Catalysed by glutaryl-CoA dehydrogenase: 117229818.
(9) Crotonoyl-CoA => (S)-3-Hydroxybutanoyl-CoA. (S)-3-Hydroxybutanoyl-CoA <=> Crotonoyl-CoA + H2O (R03026, EC 4.2.1.17). Catalysed by enoyl-CoA hydratase: Echs1 (117220912); enoyl-CoA hydratase / long-chain 3-hydroxyacyl-CoA dehydrogenase: Mtpalpha (117229783).
(10) (S)-3-Hydroxybutanoyl-CoA <=> Acetoacetyl-CoA. Reaction R01975. No gene is listed for this step.

[Further reactions]
Acetoacetyl-CoA => Acetyl-CoA. 2 Acetyl-CoA <=> CoA + Acetoacetyl-CoA (R00238, EC 2.3.1.9). Catalysed by acetyl-CoA C-acetyltransferase: Acat1 (117229076).
Protein lysine => Procollagen 5-hydroxy-L-lysine. Protein lysine + 2-Oxoglutarate + Oxygen <=> Procollagen 5-hydroxy-L-lysine + Succinate + CO2 (R03376, EC 1.14.11.4). Catalysed by procollagen-lysine,2-oxoglutarate 5-dioxygenase, invertebrate: Plod (117226805).
Procollagen 5-hydroxy-L-lysine => 5-(D-Galactosyloxy)-L-lysine-procollagen. UDP-alpha-D-galactose + Procollagen 5-hydroxy-L-lysine <=> UDP + 5-(D-Galactosyloxy)-L-lysine-procollagen (R03380, EC 2.4.1.50). Catalysed by collagen beta-1,O-galactosyltransferase: 117222076.
L-Hydroxylysine => 5-Phosphooxy-L-lysine. GTP + L-Hydroxylysine <=> GDP + 5-Phosphooxy-L-lysine (R03378, EC 2.7.1.81). Catalysed by hydroxylysine kinase: 117229214.
Protein lysine => Protein N6-methyl-L-lysine. Protein lysine + S-Adenosyl-L-methionine <=> Protein N6-methyl-L-lysine + S-Adenosyl-L-homocysteine (R03875, EC 2.1.1.354, 2.1.1.355, 2.1.1.356, 2.1.1.357, 2.1.1.359, 2.1.1.360, 2.1.1.361, 2.1.1.367, 2.1.1.60). Catalysed by [histone H3]-lysine9 N-methyltransferase (ecotropic virus integration site 1 protein): 117218726; [histone H3]-lysine4 N-trimethyltransferase ASH1L: ash1 (117222975); [histone H3]-lysine4 N-trimethyltransferase MLL1: trx (117222829); [histone H3]-lysine4 N-trimethyltransferase MLL3: 117218165; [histone H3]-lysine4 N-trimethyltransferase MLL5: upSET (117220916); [histone H3]-lysine9 N-trimethyltransferase SUV39H: 117227427; [histone H3]-lysine9 N-trimethyltransferase EHMT: G9a (117220420); [histone H3]-lysine4 N-trimethyltransferase SETD1: Set1 (117223488); [histone H3]-lysine36 N-trimethyltransferase: Set2 (117221020); [histone H3]-lysine36 N-dimethyltransferase NSD2: NSD (117223541); [histone H3]-lysine4/36 N-trimethyltransferase SMYD: Smyd3 (117217956); [histone H3]-lysine79 N-trimethyltransferase: gpp (117219356); [histone H4]-lysine20 N-methyltransferase SETD8: Set8 (117221976); [histone H3]-lysine27 N-trimethyltransferase EZH2: E(z) (117228010); [histone H3]-lysine36 N-dimethyltransferase SETMAR: 117218387, 117219666, 117223255, 117223293, 117227029; calmodulin-lysine N-methyltransferase: 117220843.
Protein N6-methyl-L-lysine => Protein N6,N6-dimethyl-L-lysine. S-Adenosyl-L-methionine + Protein N6-methyl-L-lysine <=> S-Adenosyl-L-homocysteine + Protein N6,N6-dimethyl-L-lysine (R04866, EC 2.1.1.354, 2.1.1.355, 2.1.1.356, 2.1.1.357, 2.1.1.359, 2.1.1.360, 2.1.1.362, 2.1.1.60). Catalysed by [histone H3]-lysine4 N-trimethyltransferase ASH1L: ash1; [histone H3]-lysine4 N-trimethyltransferase MLL1: trx; [histone H3]-lysine4 N-trimethyltransferase MLL3: 117218165; [histone H3]-lysine4 N-trimethyltransferase MLL5: upSET; [histone H3]-lysine9 N-trimethyltransferase SUV39H: 117227427; [histone H3]-lysine9 N-trimethyltransferase EHMT: G9a; [histone H3]-lysine4 N-trimethyltransferase SETD1: Set1; [histone H3]-lysine36 N-trimethyltransferase: Set2; [histone H3]-lysine36 N-dimethyltransferase NSD2: NSD; [histone H3]-lysine4/36 N-trimethyltransferase SMYD: Smyd3; [histone H3]-lysine79 N-trimethyltransferase: gpp; [histone H4]-N-methyl-L-lysine20 N-methyltransferase: Hmt4-20 (117229524); [histone H3]-lysine27 N-trimethyltransferase EZH2: E(z); [histone H3]-lysine36 N-dimethyltransferase SETMAR: 117218387, 117219666, 117223255, 117223293, 117227029; calmodulin-lysine N-methyltransferase: 117220843.
Protein N6,N6-dimethyl-L-lysine => Protein N6,N6,N6-trimethyl-L-lysine. S-Adenosyl-L-methionine + Protein N6,N6-dimethyl-L-lysine <=> S-Adenosyl-L-homocysteine + Protein N6,N6,N6-trimethyl-L-lysine (R04867, EC 2.1.1.354, 2.1.1.355, 2.1.1.356, 2.1.1.359, 2.1.1.360, 2.1.1.366, 2.1.1.60). Catalysed by [histone H3]-lysine4 N-trimethyltransferase ASH1L: ash1; [histone H3]-lysine4 N-trimethyltransferase MLL1: trx; [histone H3]-lysine4 N-trimethyltransferase MLL3: 117218165; [histone H3]-lysine4 N-trimethyltransferase MLL5: upSET; [histone H3]-lysine9 N-trimethyltransferase SUV39H: 117227427; [histone H3]-lysine9 N-trimethyltransferase EHMT: G9a; [histone H3]-N6,N6-dimethyl-lysine9 N-methyltransferase: egg (117223965); [histone H3]-lysine4 N-trimethyltransferase SETD1: Set1; [histone H3]-lysine36 N-trimethyltransferase: Set2; [histone H3]-lysine36 N-dimethyltransferase NSD2: NSD; [histone H3]-lysine4/36 N-trimethyltransferase SMYD: Smyd3; [histone H3]-lysine79 N-trimethyltransferase: gpp; [histone H3]-lysine27 N-trimethyltransferase EZH2: E(z); calmodulin-lysine N-methyltransferase: 117220843.
4-Trimethylammoniobutanal => 4-Trimethylammoniobutanoate. 4-Trimethylammoniobutanal + NAD+ + H2O <=> 4-Trimethylammoniobutanoate + NADH + H+ (R03283, EC 1.2.1.3). Catalysed by aldehyde dehydrogenase (NAD+): Aldh (117221988), 117223974; aldehyde dehydrogenase family 7 member A1: Aldh7A1.

[Compounds on the reference map, across all species]
Acetyl-CoA; 2-Oxoglutarate; Glycine; Succinate; L-Lysine; Thiamin diphosphate; Butanoyl-CoA; Acetoacetate; 2-Oxoadipate; Acetoacetyl-CoA; L-Pipecolate; 5-Aminopentanoate; N6-(L-1,3-Dicarboxypropyl)-L-lysine; (S)-2,3,4,5-Tetrahydropyridine-2-carboxylate; Carnitine; Glutarate; Glutaryl-CoA; D-Lysine; Crotonoyl-CoA; L-2-Aminoadipate; 5-Aminopentanamide; (R)-2-Hydroxyglutarate; (3S)-3,6-Diaminohexanoate; (S)-3-Hydroxybutanoyl-CoA; 4-Trimethylammoniobutanal; 4-Trimethylammoniobutanoate; (3S,5S)-3,5-Diaminohexanoate; Procollagen 5-hydroxy-L-lysine; (3S)-3-Hydroxy-N6,N6,N6-trimethyl-L-lysine; Cadaverine; Protein lysine; N6-Acetyl-L-lysine; 5-Acetamidopentanoate; (S)-2-Hydroxyglutarate; 6-Amino-2-oxohexanoate; 5-Oxopentanoate; 5-Phosphooxy-L-lysine; (S)-5-Amino-3-oxohexanoic acid; N6,N6,N6-Trimethyl-L-lysine; D-Lysopine; L-2-Aminoadipate 6-semialdehyde; Delta1-Piperideine-2-carboxylate; 5-(D-Galactosyloxy)-L-lysine-procollagen; (2R,5S)-2,5-Diaminohexanoate; L-3-Aminobutyryl-CoA; Protein N6-methyl-L-lysine; Protein N6,N6-dimethyl-L-lysine; Protein N6,N6,N6-trimethyl-L-lysine; 6-Acetamido-2-oxohexanoate; 2-Amino-5-oxohexanoate; [Dihydrolipoyllysine-residue succinyltransferase] S-glutaryldihydrolipoyllysine; 5-Aminopentanal; Enzyme N6-(lipoyl)lysine; Enzyme N6-(dihydrolipoyl)lysine; L-Hydroxylysine; 4-Carboxy-1-hydroxybutyryl-ThPP

[Related pathways]
Citrate cycle (TCA cycle); Biotin metabolism
